Organism: Utricularia gibba
Source: MapMan bin assignment (PLAZA 5.0)

Genes assigned to this bin (1):
- unitig_578.g16274

MapMan bin: Lipid metabolism > lipid degradation > sphingolipid degradation > ceramidase activities > alkaline ceramidase (ACER)
Identifier: 5.7.5.2.2
Parent bin: Lipid metabolism > lipid degradation > sphingolipid degradation > ceramidase activities
